A KEGG organism pathway
Organism: Serratia surfactantfaciens (Prokaryotes > Bacteria > Enterobacteria > Serratia)
The steps and any description are KEGG's general ones. This genome's genes are matched to them by orthology.
Only part of this genome's gene assignments is listed here.

## Reactions
* UDP-glucose <=> UDP-glucuronate. UDP-glucose + H2O + 2 NAD+ <=> UDP-glucuronate + 2 NADH + 2 H+ (R00286, EC 1.1.1.22). Catalysed by UDPglucose 6-dehydrogenase: ATE40_010220.
* D-Xylulose <=> D-Xylulose 5-phosphate. ATP + D-Xylulose <=> ADP + D-Xylulose 5-phosphate (R01639, EC 2.7.1.17). Catalysed by xylulokinase: ATE40_010110.
* D-Glucose 1-phosphate => UDP-glucose. UTP + D-Glucose 1-phosphate <=> Diphosphate + UDP-glucose (R00289, EC 2.7.7.9). Catalysed by UTP--glucose-1-phosphate uridylyltransferase: ATE40_004605.
* 3-Dehydro-L-gulonate => 3-Dehydro-L-gulonate 6-phosphate. 3-Dehydro-L-gulonate + ATP <=> 3-Dehydro-L-gulonate 6-phosphate + ADP (R07127, EC 2.7.1.53). Catalysed by L-xylulokinase: ATE40_012990.
* L-Xylulose <=> L-Xylulose 5-phosphate. ATP + L-Xylulose <=> ADP + L-Xylulose 5-phosphate (R01901, EC 2.7.1.53). Catalysed by L-xylulokinase: ATE40_012990.
* 2,5-Dioxopentanoate => 2-Oxoglutarate. 2,5-Dioxopentanoate + NADP+ + H2O <=> 2-Oxoglutarate + NADPH + H+ (R00264, EC 1.2.1.26). Catalysed by 2,5-dioxopentanoate dehydrogenase: ATE40_005730.
* D-Ribulose 5-phosphate <=> D-Xylulose 5-phosphate (R01529, EC 5.1.3.1). Catalysed by ribulose-phosphate 3-epimerase: ATE40_019390.
* L-Ribulose 5-phosphate <=> L-Xylulose 5-phosphate (R03244, EC 5.1.3.22). Catalysed by L-ribulose-5-phosphate 3-epimerase: ATE40_012985.
* L-Ribulose 5-phosphate <=> D-Xylulose 5-phosphate (R05850, EC 5.1.3.4). Catalysed by L-ribulose-5-phosphate 4-epimerase: ATE40_012980.

This pathway is Pentose and glucuronate interconversions - Serratia surfactantfaciens.
KEGG pathway ssur00040
Class: Metabolism > Carbohydrate metabolism
